Glycerophospholipid metabolism in Lonchura striata

Class: Membrane lipid metabolism. Proteins placed by automatic annotation (unreviewed entries).

Member: glycerone-phosphate O-acyltransferase (EC 2.3.1.42). Genes: GNPAT (RLOC_00001296, A0A218VBZ8)
  dihydroxyacetone phosphate + hexadecanoyl-CoA = 1-hexadecanoylglycerone 3-phosphate + CoA [RHEA:40715]
  dihydroxyacetone phosphate + an acyl-CoA = a 1-acylglycerone 3-phosphate + CoA [RHEA:17657]
